One subsystem of EMBL GEMs Desulfobulbus elongatus DSM 2908, a genome-scale metabolic model of Desulfobulbus elongatus DSM 2908: 13 reactions and 12 genes.
The model file names no subsystems; reactions are grouped by the subsystem or pathway that their identifiers have in BiGG, VMH, KEGG or MetaCyc, so a group may be only a fragment of its pathway.

1. L-alanine dehydrogenase, EC 1.4.1.1
   L-Alanine + H2O + NAD+ → H+ + NADH + Ammonium + Pyruvate  (cytosol)
   Genes: WP_028318608.1

2. Citramalate synthase
   Acetyl-CoA + H2O + Pyruvate → CoA + H+ + Citramalate  (cytosol)
   Genes: WP_028319397.1

3. Citramalate dehydratase
   Citramalate ⇌ H2O + Citraconate  (cytosol)
   Genes: WP_028318494.1 and WP_028318495.1

4. 3-methylmalate hydratase, EC 4.2.1.35
   H2O + Citraconate ⇌ D-erythro-3-Methylmalate  (cytosol)
   Genes: WP_028318494.1 and WP_028318495.1

5. 3-methylmalate dehydrogenase, EC 1.1.1
   NAD+ + D-erythro-3-Methylmalate → H+ + NADH + 2-methyl-3-oxosuccinate  (cytosol)

6. 2-methyl-3-oxosuccinate decarboxylation, EC 4.1.1.3
   H+ + 2-methyl-3-oxosuccinate → 2-Oxobutanoate + CO2  (cytosol)
   Genes: none (spontaneous)

7. Carboxyspermidine dehydrogenase, EC 1.5.1.43
   L-Aspartate 4-semialdehyde + H+ + NADPH + Putrescine → H2O + NADP+ + Carboxyspermidine  (cytosol)
   Genes: WP_028317169.1

8. Carboxynorspermidine decarboxylase, EC 4.1.1.96
   H+ + Carboxyspermidine → CO2 + Spermidine  (cytosol)
   Genes: WP_051553436.1

9. LL-diaminopimelate aminotransferase, EC 2.6.1.83
   LL-2,6-Diaminoheptanedioate + 2-Oxoglutarate → L-Glutamate + H+ + H2O + 2,3,4,5-Tetrahydrodipicolinate  (cytosol)
   Genes: WP_028317526.1

10. Ornithine transacetylase, EC 2.3.1.35
   N2-Acetyl-L-ornithine + L-Glutamate ⇌ N-Acetyl-L-glutamate + Ornithine  (cytosol)
   Genes: WP_028317349.1

11. Phenylacetate-CoA ligase (hydroxyphenylacetate), EC 6.2.1.-
   ATP + CoA + 4-Hydroxyphenylacetate → AMP + Diphosphate + 4 Hydroxyphenylacetyl CoA C29H42N7O18P3S  (cytosol)
   Genes: WP_028319312.1 or WP_028319319.1 or WP_035217064.1

12. Phenylacetate-CoA ligase (indoleacetate)
   ATP + CoA + Indole 3 acetate → AMP + Diphosphate + S-2-(indol-3-yl)acetyl-CoA  (cytosol)
   Genes: WP_028319312.1 or WP_028319319.1 or WP_035217064.1

13. Phosphoserine:homoserine phosphotransferase
   L-Homoserine + O-Phospho-L-serine → O-Phospho-L-homoserine + L-Serine  (cytosol)
   Genes: WP_051553593.1

Genes: WP_028318608.1, WP_028318494.1, WP_028318495.1, WP_028319397.1, WP_051553436.1, WP_028317169.1, WP_028317526.1, WP_028317349.1, WP_028319312.1, WP_028319319.1, WP_035217064.1, WP_051553593.1

Subsystem: Amino Acid Metabolism